L-proline biosynthesis in Rhodospira trueperi

Class: Amino-acid biosynthesis. Proteins placed by automatic annotation (unreviewed entries).

Sub-pathway: L-glutamate 5-semialdehyde from L-glutamate
Step 1 of 2: glutamate 5-kinase (EC 2.7.2.11). Genes: proB (SAMN05421720_105145, A0A1G7BRM9)
  L-glutamate + ATP = L-glutamyl 5-phosphate + ADP [RHEA:14877]
Step 2 of 2: glutamate-5-semialdehyde dehydrogenase (EC 1.2.1.41). Genes: proA (SAMN05421720_105146, A0A1G7BTJ8)
  L-glutamate 5-semialdehyde + phosphate + NADP(+) = L-glutamyl 5-phosphate + NADPH + H(+) [RHEA:19541]

Sub-pathway: L-proline from L-glutamate 5-semialdehyde
Step 1 of 1: pyrroline-5-carboxylate reductase (EC 1.5.1.2). Genes: proC (SAMN05421720_10341, A0A1G6ZTQ1)
  L-proline + NADP(+) = (S)-1-pyrroline-5-carboxylate + NADPH + 2 H(+) [RHEA:14109]
  L-proline + NAD(+) = (S)-1-pyrroline-5-carboxylate + NADH + 2 H(+) [RHEA:14105]
